S-adenosylmethioninamine biosynthesis in Ophiocordyceps camponoti-rufipedis

Class: Amine and polyamine biosynthesis. Proteins placed by automatic annotation (unreviewed entries).

Other members. Genes: CDD80_947 (A0A2C5YG76)
